Molybdopterin biosynthesis in Marinomonas profundi

Class: Cofactor biosynthesis. Proteins placed by automatic annotation (unreviewed entries).

Member: molybdopterin synthase (EC 2.8.1.12). Genes: HGG82_01585 (A0A847R605)
  2 [molybdopterin-synthase sulfur-carrier protein]-C-terminal-Gly-aminoethanethioate + cyclic pyranopterin phosphate + H2O = molybdopterin + 2 [molybdopterin-synthase sulfur-carrier protein]-C-terminal Gly-Gly + 2 H(+) [RHEA:26333]
Member: molybdopterin molybdotransferase (EC 2.10.1.1). Genes: HGG82_11145 (A0A847R6Q9)
  adenylyl-molybdopterin + molybdate = Mo-molybdopterin + AMP + H(+) [RHEA:35047]
Member: GTP 3',8-cyclase (EC 4.1.99.22). Genes: moaA (HGG82_11135, A0A847R2R7)
  GTP + AH2 + S-adenosyl-L-methionine = (8S)-3',8-cyclo-7,8-dihydroguanosine 5'-triphosphate + 5'-deoxyadenosine + L-methionine + A + H(+) [RHEA:49576]
Member: cyclic pyranopterin monophosphate synthase (EC 4.6.1.17). Genes: moaC (HGG82_01575, A0A847QZI6)
  (8S)-3',8-cyclo-7,8-dihydroguanosine 5'-triphosphate = cyclic pyranopterin phosphate + diphosphate [RHEA:49580]
Other members. Genes: moaB (HGG82_11140, A0A847R2W5)
